Fructose and mannose metabolism in unclassified Oscillospiraceae (metagenomic species pangenome msp_0932)
Subsystem of Gut microbiome atlas model msp_0932, a genome-scale metabolic model of unclassified Oscillospiraceae (metagenomic species pangenome msp_0932). It holds 7 reactions.
The model file names no subsystems; reactions are grouped by the subsystem or pathway that their identifiers have in BiGG, VMH, KEGG or MetaCyc, so a group may be only a fragment of its pathway.

- D-mannose-6-phosphate <-> D-Mannose1-phosphate in the cytosol. D-Mannose 6-phosphate 1,6-phosphomutase (EC 5.4.2.8), no gene assigned.
- GTP + D-Mannose1-phosphate <-> PPi + GDP-mannose in the cytosol. GTP:alpha-D-mannose-1-phosphate guanylyltransferase (EC 2.7.7.13), no gene assigned.
- L-Fuculose1-phosphate <-> Glycerone-phosphate + L-Lactaldehyde in the cytosol. L-Fuculose-1-phosphate lactaldehyde-lyase (EC 4.1.2.17), no gene assigned.
- L-Rhamnose <-> L-Rhamnulose in the cytosol. L-Rhamnose ketol-isomerase (EC 5.3.1.14), no gene assigned.
- ATP + L-Rhamnulose <-> ADP + L-Rhamnulose 1-phosphate in the cytosol. ATP:L-rhamnulose 1-phosphotransferase (EC 2.7.1.5), no gene assigned.
- D-fructose-1-phosphate -> Glycerone-phosphate + D-Glyceraldehyde in the cytosol. D-Fructose 1-phosphate D-glyceraldehyde-3-phosphate-lyase (EC 4.1.2.13), no gene assigned.
- NADPH + H+ + L-Sorbose 1P -> NADP + Sorbitol 6-phosphate in the cytosol. rxn02313 (EC 1.1.1.-), no gene assigned.